# Cysteine and methionine metabolism - Vibrio campbellii ATCC BAA-1116
KEGG pathway vha00270
Organism: Vibrio campbellii ATCC BAA-1116 (Prokaryotes > Bacteria > other Gammaproteobacteria > Vibrio)
Genes are placed on KEGG's reference pathway by orthology. The organism may not use every step.
Class: Metabolism > Amino acid metabolism

Cysteine and methionine are sulfur-containing amino acids. Cysteine is synthesized from serine through different pathways in different organism groups. In bacteria and plants, cysteine is converted from serine (via acetylserine) by transfer of hydrogen sulfide. In animals, methionine-derived homocysteine is used as sulfur source and its condensation product with serine (cystathionine) is converted to cysteine. Cysteine is metabolized to pyruvate in multiple routes. Methionine is an essential amino acid, which animals cannot synthesize. In bacteria and plants, methionine is synthesized from aspartate. S-Adenosylmethionine (SAM), synthesized from methionine and ATP, is a methyl group donor in many important transfer reactions including DNA methylation for regulation of gene expression. SAM may also be used to regenerate methionine in the methionine salvage pathway.

Methionine biosynthesis, aspartate => homoserine => methionine (module M00017, complete in this genome):
(1) L-Aspartate => 4-Phospho-L-aspartate. ATP + L-Aspartate <=> ADP + 4-Phospho-L-aspartate (R00480, EC 2.7.2.4). Catalysed by aspartate kinase: VIBHAR_02451, VIBHAR_03510, VIBHAR_03711; bifunctional aspartokinase / homoserine dehydrogenase 1: VIBHAR_00939; bifunctional aspartokinase / homoserine dehydrogenase 2: VIBHAR_00048.
(2) 4-Phospho-L-aspartate => L-Aspartate 4-semialdehyde. L-Aspartate 4-semialdehyde + Orthophosphate + NADP+ <=> 4-Phospho-L-aspartate + NADPH + H+ (R02291, EC 1.2.1.11). Catalysed by aspartate-semialdehyde dehydrogenase: VIBHAR_03021, VIBHAR_03103.
(3) L-Aspartate 4-semialdehyde <=> L-Homoserine. L-Homoserine + NAD+ <=> L-Aspartate 4-semialdehyde + NADH + H+ (R01773, EC 1.1.1.3). Catalysed by bifunctional aspartokinase / homoserine dehydrogenase 1: VIBHAR_00939; bifunctional aspartokinase / homoserine dehydrogenase 2: VIBHAR_00048. Alternatively: L-Homoserine + NADP+ <=> L-Aspartate 4-semialdehyde + NADPH + H+ (R01775, EC 1.1.1.3). Catalysed by bifunctional aspartokinase / homoserine dehydrogenase 1: VIBHAR_00939; bifunctional aspartokinase / homoserine dehydrogenase 2: VIBHAR_00048.
(4) L-Homoserine <=> O-Succinyl-L-homoserine. Succinyl-CoA + L-Homoserine <=> CoA + O-Succinyl-L-homoserine (R01777, EC 2.3.1.46). Catalysed by homoserine O-succinyltransferase/O-acetyltransferase: VIBHAR_02491.
(5) O-Succinyl-L-homoserine => L-Cystathionine. O-Succinyl-L-homoserine + L-Cysteine <=> L-Cystathionine + Succinate (R03260, EC 2.5.1.48). Catalysed by cystathionine gamma-synthase: VIBHAR_00049.
(6) From the product of step 3: L-Homoserine => O-Phospho-L-homoserine. ATP + L-Homoserine <=> ADP + O-Phospho-L-homoserine (R01771, EC 2.7.1.39). Catalysed by homoserine kinase: VIBHAR_00940.
(7) O-Phospho-L-homoserine => L-Cystathionine. Reaction R13363. No gene is listed for this step.
(8) L-Cystathionine => L-Homocysteine. L-Cystathionine + H2O <=> L-Homocysteine + Ammonia + Pyruvate (R01286, EC 4.4.1.13). Catalysed by cysteine-S-conjugate beta-lyase: VIBHAR_02695.
(9) L-Homocysteine => L-Methionine. 5-Methyltetrahydrofolate + L-Homocysteine <=> Tetrahydrofolate + L-Methionine (R00946, EC 2.1.1.13). Catalysed by 5-methyltetrahydrofolate--homocysteine methyltransferase: VIBHAR_03712. Alternatively: 5-Methyltetrahydropteroyltri-L-glutamate + L-Homocysteine <=> Tetrahydropteroyltri-L-glutamate + L-Methionine (R04405, EC 2.1.1.14). Catalysed by 5-methyltetrahydropteroyltriglutamate--homocysteine methyltransferase: VIBHAR_02772, VIBHAR_02800.

Cysteine biosynthesis, serine => cysteine (module M00021, complete in this genome):
(1) L-Serine <=> O-Acetyl-L-serine. L-Serine + Acetyl-CoA <=> O-Acetyl-L-serine + CoA (R00586, EC 2.3.1.30). Catalysed by serine O-acetyltransferase: VIBHAR_00125, VIBHAR_00666.
(2) O-Acetyl-L-serine + Hydrogen sulfide => L-Cysteine. O-Acetyl-L-serine + Hydrogen sulfide <=> L-Cysteine + Acetate (R00897, EC 2.5.1.47). Catalysed by cysteine synthase: VIBHAR_01309, VIBHAR_01448.

Cysteine biosynthesis, methionine => cysteine (module M00609, partly present):
(1) L-Methionine => S-Adenosyl-L-methionine. Orthophosphate + Diphosphate + S-Adenosyl-L-methionine <=> ATP + L-Methionine + H2O (R00177, EC 2.5.1.6). Catalysed by S-adenosylmethionine synthetase: VIBHAR_03568.
(2) S-Adenosyl-L-methionine => S-Adenosyl-L-homocysteine. Reaction R10404. No gene is listed for this step.
(3) S-Adenosyl-L-homocysteine => S-Ribosyl-L-homocysteine. S-Adenosyl-L-homocysteine + H2O <=> S-Ribosyl-L-homocysteine + Adenine (R00194, EC 3.2.2.9). Catalysed by adenosylhomocysteine nucleosidase: VIBHAR_00923.
(4) S-Ribosyl-L-homocysteine => L-Homocysteine. S-Ribosyl-L-homocysteine <=> (S)-4,5-Dihydroxypentane-2,3-dione + L-Homocysteine (R01291, EC 4.4.1.21). Catalysed by S-ribosylhomocysteine lyase: VIBHAR_03484.
(5) L-Homocysteine => L-Cystathionine. Reaction R10305. No gene is listed for this step.
(6) L-Cystathionine <=> L-Cysteine. Reaction R01001. No gene is listed for this step.

Further reactions:
* 5'-Methylthioadenosine => 5-Methylthio-D-ribose. 5'-Methylthioadenosine + H2O <=> Adenine + 5-Methylthio-D-ribose (R01401, EC 3.2.2.9). Catalysed by adenosylhomocysteine nucleosidase: VIBHAR_00923.
* 5'-Methylthioadenosine => S-Methyl-5-thio-D-ribose 1-phosphate. 5'-Methylthioadenosine + Orthophosphate <=> Adenine + S-Methyl-5-thio-D-ribose 1-phosphate (R01402, EC 2.4.2.28). Catalysed by purine-nucleoside/S-methyl-5'-thioadenosine phosphorylase / adenosine deaminase: VIBHAR_01006.
* 4-Methylthio-2-oxobutanoic acid => L-Methionine. 4-Methylthio-2-oxobutanoic acid + L-Glutamate <=> L-Methionine + 2-Oxoglutarate (R07396, EC 2.6.1.57). Catalysed by aromatic-amino-acid transaminase: VIBHAR_01890.
* S-Adenosyl-L-methionine => S-Adenosyl-L-homocysteine. S-Adenosyl-L-methionine + DNA cytosine <=> S-Adenosyl-L-homocysteine + 5-Methylcytosine in DNA (R04858, EC 2.1.1.37). Catalysed by DNA (cytosine-5)-methyltransferase 1: VIBHAR_01778.
* S-Adenosyl-L-methionine => N-Acyl-L-homoserine lactone + 5'-Methylthioadenosine. Acyl-[acyl-carrier protein] + S-Adenosyl-L-methionine <=> Acyl-carrier protein + 5'-Methylthioadenosine + N-Acyl-L-homoserine lactone (R08940, EC 2.3.1.184). Catalysed by acyl homoserine lactone synthase: VIBHAR_02765.
* L-Homoserine => O-Acetyl-L-homoserine. Acetyl-CoA + L-Homoserine <=> CoA + O-Acetyl-L-homoserine (R01776, EC 2.3.1.31). Catalysed by homoserine O-succinyltransferase/O-acetyltransferase: VIBHAR_02491.
* O-Acetyl-L-homoserine => L-Homocysteine. O-Acetyl-L-homoserine + Thiosulfate + Thioredoxin + H+ <=> L-Homocysteine + Sulfite + Thioredoxin disulfide + Acetate (R02026). Catalysed by cystathionine gamma-synthase: VIBHAR_00049.
* O-Acetyl-L-homoserine => L-Cystathionine. O-Acetyl-L-homoserine + L-Cysteine <=> L-Cystathionine + Acetate (R03217, EC 2.5.1.48). Catalysed by cystathionine gamma-synthase: VIBHAR_00049.
* O-Succinyl-L-homoserine => 2-Oxobutanoate. O-Succinyl-L-homoserine + H2O <=> 2-Oxobutanoate + Succinate + Ammonia (R00999, EC 2.5.1.48). Catalysed by cystathionine gamma-synthase: VIBHAR_00049.
* 2-Oxobutanoate <=> (S)-2-Aminobutanoate. (S)-2-Aminobutanoate + 2-Oxoglutarate <=> 2-Oxobutanoate + L-Glutamate (R10991, EC 2.6.1.42). Catalysed by branched-chain amino acid aminotransferase: VIBHAR_00412.
* (S)-2-Aminobutanoate => gamma-L-Glutamyl-L-2-aminobutyrate. ATP + L-Glutamate + (S)-2-Aminobutanoate <=> ADP + Orthophosphate + gamma-L-Glutamyl-L-2-aminobutyrate (R10993, EC 6.3.2.2). Catalysed by glutamate---cysteine ligase: VIBHAR_03486.
* O-Succinyl-L-homoserine => L-Homocysteine. O-Succinyl-L-homoserine + Hydrogen sulfide <=> L-Homocysteine + Succinate (R01288, EC 2.5.1.48). Catalysed by cystathionine gamma-synthase: VIBHAR_00049.
* L-Cysteine <=> Pyruvate. L-Cysteine + H2O <=> Hydrogen sulfide + Pyruvate + Ammonia (R00782, EC 4.4.1.13, 4.4.1.28). Catalysed by cysteine-S-conjugate beta-lyase: VIBHAR_02695; L-cysteine desulfidase: VIBHAR_01448.
* 3-Sulfino-L-alanine => 3-Sulfinylpyruvate. 3-Sulfino-L-alanine + 2-Oxoglutarate <=> 3-Sulfinylpyruvate + L-Glutamate (R02619, EC 2.6.1.1). Catalysed by aspartate aminotransferase: VIBHAR_05719.
* Mercaptopyruvate => Pyruvate. Mercaptopyruvate + Thioredoxin <=> Hydrogen sulfide + Pyruvate + Thioredoxin disulfide (R03105, EC 2.8.1.2). Catalysed by thiosulfate/3-mercaptopyruvate sulfurtransferase: VIBHAR_01483, VIBHAR_02674, VIBHAR_06252.
* L-Cysteine <=> Mercaptopyruvate. L-Cysteine + 2-Oxoglutarate <=> Mercaptopyruvate + Glutamate (R00896, EC 2.6.1.1). Catalysed by aspartate aminotransferase: VIBHAR_05719.
* L-Cysteate <=> 3-Sulfopyruvate. L-Cysteate + 2-Oxoglutarate <=> 3-Sulfopyruvate + L-Glutamate (R02433, EC 2.6.1.1). Catalysed by aspartate aminotransferase: VIBHAR_05719.
* L-Cystine => Thiocysteine. L-Cystine + H2O <=> Pyruvate + Ammonia + Thiocysteine (R02408, EC 4.4.1.13). Catalysed by cysteine-S-conjugate beta-lyase: VIBHAR_02695.
* L-Serine => Dehydroalanine. L-Serine <=> Dehydroalanine + H2O (R00590, EC 4.3.1.17). Catalysed by L-serine dehydratase: VIBHAR_01908, VIBHAR_04817, VIBHAR_04899.
* O-Phospho-L-serine <=> 3-Phosphonooxypyruvate. O-Phospho-L-serine + 2-Oxoglutarate <=> 3-Phosphonooxypyruvate + L-Glutamate (R04173, EC 2.6.1.52). Catalysed by phosphoserine aminotransferase: VIBHAR_02623.
* 3-Phosphonooxypyruvate <=> 3-Phospho-D-glycerate. 3-Phospho-D-glycerate + NAD+ <=> 3-Phosphonooxypyruvate + NADH + H+ (R01513, EC 1.1.1.95). Catalysed by D-3-phosphoglycerate dehydrogenase / 2-oxoglutarate reductase: VIBHAR_03556.
* O-Phospho-L-serine => L-Cysteine. O-Phospho-L-serine + Hydrogen sulfide <=> L-Cysteine + Orthophosphate (R07274, EC 2.5.1.47). Catalysed by cysteine synthase: VIBHAR_01309, VIBHAR_01448.
* L-Methionine S-oxide => L-Methionine. L-Methionine + Thioredoxin disulfide + H2O <=> L-Methionine S-oxide + Thioredoxin (R02025, EC 1.8.4.14). Catalysed by L-methionine (R)-S-oxide reductase: VIBHAR_02348.
* (2R)-3-Sulfolactate <=> 3-Sulfopyruvate. (2R)-3-Sulfolactate + NAD+ <=> 3-Sulfopyruvate + NADH + H+ (R07136, EC 1.1.1.37). Catalysed by malate dehydrogenase: VIBHAR_00795.

Compounds on the reference map, across all species:
S-Adenosyl-L-methionine; S-Adenosyl-L-homocysteine; Pyruvate; L-Alanine; L-Aspartate; Glutathione; Sulfate; L-Serine; L-Methionine; Sulfite; L-Cysteine; 2-Oxobutanoate; L-Homocysteine; 5'-Methylthioadenosine; 3-Phospho-D-glycerate; L-Homoserine; Hydrogen sulfide; Methanethiol; L-Aspartate 4-semialdehyde; L-Cystine; L-Cysteate; 3-Sulfino-L-alanine; D-Cysteine; Mercaptopyruvate; O-Acetyl-L-serine; O-Phospho-L-serine; O-Acetyl-L-homoserine; O-Phospho-L-homoserine; O-Succinyl-L-homoserine; S-Adenosylmethioninamine; 4-Methylthio-2-oxobutanoic acid; 1-Aminocyclopropane-1-carboxylate; L-Homocystine; Thiocysteine; Dehydroalanine; L-Cystathionine; (S)-2-Aminobutanoate; L-Methionine S-oxide; 4-Phospho-L-aspartate; 5-Methylthio-D-ribose; N-Formylmethionine; 3-Phosphonooxypyruvate; S-Inosyl-L-homocysteine; S-Ribosyl-L-homocysteine; S-Methyl-5-thio-D-ribose 1-phosphate; S-Methyl-5-thio-D-ribulose 1-phosphate; Nicotianamine; Aminoacyl-L-methionine; S-Glutathionyl-L-cysteine; 3-Sulfinylpyruvate; 3-Sulfopyruvate; 3-Mercaptolactate; S-Sulfo-L-cysteine; Ethylene; 3-(Methylthio)propanoate; Sulfur dioxide; 1-Deoxy-D-xylulose 5-phosphate; HSO3-; (S)-3-Sulfolactate; (2R)-3-Sulfolactate; 1,2-Dihydroxy-5-(methylthio)pent-1-en-3-one; 2,3-Diketo-5-methylthiopentyl-1-phosphate; 2-Hydroxy-3-keto-5-methylthiopentenyl-1-phosphate; N-Acyl-L-homoserine lactone; 5'-S-Methyl-5'-thioinosine; gamma-L-Glutamyl-L-2-aminobutyrate; Ophthalmate; S-Methyl-1-thio-D-xylulose 5-phosphate

Modules complete in this genome:
* Cysteine biosynthesis, serine => cysteine (M00021)
* Methionine biosynthesis, aspartate => homoserine => methionine (M00017)

Related pathways:
* Glycolysis / Gluconeogenesis; Alanine, aspartate and glutamate metabolism; Glycine, serine and threonine metabolism; Valine, leucine and isoleucine biosynthesis; Taurine and hypotaurine metabolism; Glutathione metabolism; Pyruvate metabolism; Propanoate metabolism; Pantothenate and CoA biosynthesis; Terpenoid backbone biosynthesis; Sulfur metabolism
